One subsystem of phaeogem Halopteris paniculata, a genome-scale metabolic model of Halopteris paniculata: 19 reactions and 32 genes.

- a 3-oxotetradecanoyl-[acp] + NADPH + H+ => a (3R)-3-hydroxytetradecanoyl-[acp] + NADP+ in the cytosol. 3-oxo-meristoyl-[acyl-carrier protein] reductase, encoded by (H_paniculata_contig42378_10835_1) or (H_paniculata_contig18_4341_1) or (H_paniculata_contig15976_3464_1) or (H_paniculata_contig1301_1891_1) or (H_paniculata_contig1722_4022_1) or (H_paniculata_contig10632_412_1 and H_paniculata_contig6973_14917_1 and H_paniculata_contig9253_17042_1 and H_paniculata_contig18_4341_1) or (H_paniculata_contig1041_276_1).
- a (3R)-3-hydroxytetradecanoyl-[acp] => a (2E)-tetradec-2-enoyl-[acp] + H2O in the cytosol. (3R)-3-Hydroxypalmitoyl-[acyl-carrier-protein] hydro-lyase, encoded by H_paniculata_contig8360_16377_1.
- a (2E)-tetradec-2-enoyl-[acp] + NADH + H+ => a myristoyl-[acp] + NAD+ in the cytosol. trans tetradec-2-enoyl-[acp] reductase, encoded by (H_paniculata_contig1091_594_1) or (H_paniculata_contig176_4187_1).
- a myristoyl-[acp] + a malonyl-[acp] + H+ => a 3-oxohexadecanoyl-[acp] + CO2 + a soluble [acyl-carrier protein] in the cytosol. 3-oxo-palmitoyl-[acyl-carrier protein] synthase, encoded by H_paniculata_contig6150_13865_1.
- a 3-oxohexadecanoyl-[acp] + NADPH + H+ => a (3R)-3-hydroxyhexadecanoyl-[acp] + NADP+ in the cytosol. 3-oxo-palmitoyl-[acyl-carrier protein] reductase, encoded by (H_paniculata_contig1722_4022_1) or (H_paniculata_contig15976_3464_1) or (H_paniculata_contig1301_1891_1) or (H_paniculata_contig18_4341_1) or (H_paniculata_contig42378_10835_1) or (H_paniculata_contig10632_412_1 and H_paniculata_contig6973_14917_1 and H_paniculata_contig9253_17042_1 and H_paniculata_contig18_4341_1).
- a (3R)-3-hydroxyhexadecanoyl-[acp] => H2O + a (2E)-hexadec-2-enoyl-[acp] in the cytosol. (3R)-3-hydroxypalmitoyl-[acyl-carrier protein] hydro-lyase (hexadec-2-enoyl-[acyl-carrier protein]-forming), encoded by H_paniculata_contig8360_16377_1.
- a (2E)-hexadec-2-enoyl-[acp] + NADH + H+ => a palmitoyl-[acp] + NAD+ in the cytosol. trans hexadecenoyl-[acp] reductase, encoded by (H_paniculata_contig176_4187_1) or (H_paniculata_contig1091_594_1).
- a palmitoyl-[acp] + a malonyl-[acp] + H+ => a 3-oxooctadecanoyl-[acp] + CO2 + a soluble [acyl-carrier protein] in the cytosol. 3-oxo-stearoyl-[acyl-carrier protein] synthase, encoded by H_paniculata_contig6150_13865_1.
- H+ + a 3-oxooctadecanoyl-[acp] + NADPH => a (3R)-3-hydroxyoctadecanoyl-[acp] + NADP+ in the cytosol. 3-oxo-stearoyl-[acyl-carrier protein] reductase, encoded by (H_paniculata_contig18_4341_1) or (H_paniculata_contig15976_3464_1) or (H_paniculata_contig1722_4022_1) or (H_paniculata_contig1301_1891_1) or (H_paniculata_contig42378_10835_1) or (H_paniculata_contig10632_412_1 and H_paniculata_contig6973_14917_1 and H_paniculata_contig9253_17042_1 and H_paniculata_contig18_4341_1).
- a (3R)-3-hydroxyoctadecanoyl-[acp] => a (2E)-octadec-2-enoyl-[acp] + H2O in the cytosol. 3-hydroxystearoyl-[acyl-carrier protein] dehydratase, encoded by H_paniculata_contig8360_16377_1.
- a (2E)-octadec-2-enoyl-[acp] + NADH + H+ => a stearoyl-[acp] + NAD+ in the cytosol. trans-octadec-2-enoyl-[acyl-carrier-protein] reductase, encoded by H_paniculata_contig176_4187_1.
- 6-O-α-mycolyl-trehalose 6-phosphate + H2O => α, α'-trehalose 6-α-mycolate + phosphate in the cytosol. 6-O-mycolyl-trehalose-6-phosphatase, encoded by (H_paniculata_contig265_7235_1) or (H_paniculata_contig2808_7670_1) or (H_paniculata_contig6026_13699_1) or (H_paniculata_contig5300_12697_1) or (H_paniculata_contig1415_2527_1) or (H_paniculata_contig5383_12813_1) or (H_paniculata_contig485_11967_1) or (H_paniculata_contig8910_16791_1) or (H_paniculata_contig4098_10556_1) or (H_paniculata_contig3790_9945_1) or (H_paniculata_contig14183_2540_1) or (H_paniculata_contig10155_129_1).
- 6-O-cis-methoxy-mycolyl-trehalose 6-phosphate + H2O => trehalose-cis-methoxy-mono-mycolate + phosphate in the cytosol. 6-O-cis-methoxy-mycolyl-trehalose-6-phosphatase, encoded by (H_paniculata_contig5383_12813_1) or (H_paniculata_contig485_11967_1) or (H_paniculata_contig1415_2527_1) or (H_paniculata_contig265_7235_1) or (H_paniculata_contig6026_13699_1) or (H_paniculata_contig5300_12697_1) or (H_paniculata_contig8910_16791_1) or (H_paniculata_contig4098_10556_1) or (H_paniculata_contig2808_7670_1) or (H_paniculata_contig3790_9945_1) or (H_paniculata_contig14183_2540_1) or (H_paniculata_contig10155_129_1).
- 6-O-trans-methoxy-mycolyl-trehalose 6-phosphate + H2O => trehalose-trans-methoxy-mono-mycolate + phosphate in the cytosol. 6-O-trans-methoxy-mycolyl-trehalose-6-phosphatase, encoded by (H_paniculata_contig5383_12813_1) or (H_paniculata_contig6026_13699_1) or (H_paniculata_contig485_11967_1) or (H_paniculata_contig5300_12697_1) or (H_paniculata_contig265_7235_1) or (H_paniculata_contig14183_2540_1) or (H_paniculata_contig1415_2527_1) or (H_paniculata_contig2808_7670_1) or (H_paniculata_contig8910_16791_1) or (H_paniculata_contig4098_10556_1) or (H_paniculata_contig3790_9945_1) or (H_paniculata_contig10155_129_1).
- 6-O-cis-keto-mycolyl-trehalose 6-phosphate + H2O => trehalose-cis-keto-mono-mycolate + phosphate in the cytosol. 6-O-cis-keto-mycolyl-trehalose-6-phosphatase, encoded by (H_paniculata_contig2808_7670_1) or (H_paniculata_contig8910_16791_1) or (H_paniculata_contig6026_13699_1) or (H_paniculata_contig265_7235_1) or (H_paniculata_contig5383_12813_1) or (H_paniculata_contig1415_2527_1) or (H_paniculata_contig485_11967_1) or (H_paniculata_contig5300_12697_1) or (H_paniculata_contig4098_10556_1) or (H_paniculata_contig3790_9945_1) or (H_paniculata_contig10155_129_1) or (H_paniculata_contig14183_2540_1).
- 6-O-trans-keto-mycolyl-trehalose 6-phosphate + H2O => trehalose-trans-keto-mono-mycolate + phosphate in the cytosol. 6-O-trans-keto-mycolyl-trehalose-6-phosphatase, encoded by (H_paniculata_contig5383_12813_1) or (H_paniculata_contig485_11967_1) or (H_paniculata_contig1415_2527_1) or (H_paniculata_contig265_7235_1) or (H_paniculata_contig6026_13699_1) or (H_paniculata_contig5300_12697_1) or (H_paniculata_contig8910_16791_1) or (H_paniculata_contig4098_10556_1) or (H_paniculata_contig2808_7670_1) or (H_paniculata_contig3790_9945_1) or (H_paniculata_contig14183_2540_1) or (H_paniculata_contig10155_129_1).
- S-adenosyl-L-methionine + a cis-delta19-37-methoxy-38-methyl-C57:1-[acp] => a cis-methoxy-C59-meroacyl-[acp] + S-adenosyl-L-homocysteine + H+ in the cytosol. cis-cyclopropane-Δ19-37-hydroxy-38-methyl-C57:1-[acp] synthase, encoded by H_paniculata_contig28895_7878_1.
- S-adenosyl-L-methionine + a cis-delta21-39-oxo-40-methyl-C59:1-[acp] => a cis-keto-C60-meroacyl-[acp] + S-adenosyl-L-homocysteine + H+ in the cytosol. cis-Δ21-39-hydroxy-40-methyl-C59:1-[acp] reductase, encoded by H_paniculata_contig28895_7878_1.
- ATP + cerotoyl-CoA + hydrogencarbonate => 2-carboxycerotoyl-CoA + ADP + phosphate + H+ in the cytosol. cerotoyl-CoA carboxylase, encoded by (H_paniculata_contig46982_11694_1) or (H_paniculata_contig22180_5885_1) or (H_paniculata_contig621_13949_1) or (H_paniculata_contig791_15938_1) or (H_paniculata_contig15540_3238_1) or (H_paniculata_contig15540_3238_1 and H_paniculata_contig791_15938_1) or (H_paniculata_contig43331_11050_1).

Subsystem: mycolate biosynthesis